# Fatty acid biosynthesis - Desulfosporosinus acidiphilus
KEGG pathway dai00061
Organism: Desulfosporosinus acidiphilus (Prokaryotes > Bacteria > Clostridia > Desulfosporosinus)
Projected from a reference pathway through KEGG orthologs, so not all of it need apply to this organism.
Class: Metabolism > Lipid metabolism

Fatty acid biosynthesis, elongation (module M00083, complete in this genome):
1. Acetyl-[acyl-carrier protein] + Malonyl-[acyl-carrier protein] => Acetoacetyl-[acp]. Acetyl-[acyl-carrier protein] + Malonyl-[acyl-carrier protein] <=> Acetoacetyl-[acp] + CO2 + Acyl-carrier protein (R04355, EC 2.3.1.179). Catalysed by 3-oxoacyl-[acyl-carrier-protein] synthase II: Desaci_3652.
2. Acetoacetyl-[acp] <=> (3R)-3-Hydroxybutanoyl-[acyl-carrier protein]. (3R)-3-Hydroxybutanoyl-[acyl-carrier protein] + NADP+ <=> Acetoacetyl-[acp] + NADPH + H+ (R04533, EC 1.1.1.100). Catalysed by 3-oxoacyl-[acyl-carrier protein] reductase: Desaci_2606, Desaci_3655, Desaci_2370, Desaci_2711, Desaci_2719.
3. (3R)-3-Hydroxybutanoyl-[acyl-carrier protein] <=> But-2-enoyl-[acyl-carrier protein]. (3R)-3-Hydroxybutanoyl-[acyl-carrier protein] <=> But-2-enoyl-[acyl-carrier protein] + H2O (R04428, EC 4.2.1.59). Catalysed by 3-hydroxyacyl-[acyl-carrier-protein] dehydratase: Desaci_4615.
4. But-2-enoyl-[acyl-carrier protein] <=> Butyryl-[acp]. Butyryl-[acp] + NAD+ <=> But-2-enoyl-[acyl-carrier protein] + NADH + H+ (R04429, EC 1.3.1.9). Catalysed by enoyl-[acyl-carrier protein] reductase II: Desaci_3657.
5. Butyryl-[acp] + Malonyl-[acyl-carrier protein] => 3-Oxohexanoyl-[acp]. Butyryl-[acp] + Malonyl-[acyl-carrier protein] <=> 3-Oxohexanoyl-[acp] + CO2 + Acyl-carrier protein (R04952, EC 2.3.1.179). Catalysed by 3-oxoacyl-[acyl-carrier-protein] synthase II: Desaci_3652.
6. 3-Oxohexanoyl-[acp] <=> (3R)-3-Hydroxyhexanoyl-[acyl-carrier protein]. (3R)-3-Hydroxyhexanoyl-[acyl-carrier protein] + NADP+ <=> 3-Oxohexanoyl-[acp] + NADPH + H+ (R04953, EC 1.1.1.100). Catalysed by 3-oxoacyl-[acyl-carrier protein] reductase: Desaci_2606, Desaci_3655, Desaci_2370, Desaci_2711, Desaci_2719.
7. (3R)-3-Hydroxyhexanoyl-[acyl-carrier protein] <=> trans-Hex-2-enoyl-[acp]. (3R)-3-Hydroxyhexanoyl-[acyl-carrier protein] <=> trans-Hex-2-enoyl-[acp] + H2O (R04954, EC 4.2.1.59). Catalysed by 3-hydroxyacyl-[acyl-carrier-protein] dehydratase: Desaci_4615.
8. trans-Hex-2-enoyl-[acp] <=> Hexanoyl-[acp]. Hexanoyl-[acp] + NAD+ <=> trans-Hex-2-enoyl-[acp] + NADH + H+ (R04955, EC 1.3.1.9). Catalysed by enoyl-[acyl-carrier protein] reductase II: Desaci_3657.
9. Hexanoyl-[acp] + Malonyl-[acyl-carrier protein] => 3-Oxooctanoyl-[acp]. Hexanoyl-[acp] + Malonyl-[acyl-carrier protein] <=> 3-Oxooctanoyl-[acp] + CO2 + Acyl-carrier protein (R04957, EC 2.3.1.179). Catalysed by 3-oxoacyl-[acyl-carrier-protein] synthase II: Desaci_3652.
10. 3-Oxooctanoyl-[acp] <=> (3R)-3-Hydroxyoctanoyl-[acyl-carrier protein]. (3R)-3-Hydroxyoctanoyl-[acyl-carrier protein] + NADP+ <=> 3-Oxooctanoyl-[acp] + NADPH + H+ (R04536, EC 1.1.1.100). Catalysed by 3-oxoacyl-[acyl-carrier protein] reductase: Desaci_2606, Desaci_3655, Desaci_2370, Desaci_2711, Desaci_2719.
11. (3R)-3-Hydroxyoctanoyl-[acyl-carrier protein] <=> trans-Oct-2-enoyl-[acp]. (3R)-3-Hydroxyoctanoyl-[acyl-carrier protein] <=> trans-Oct-2-enoyl-[acp] + H2O (R04537, EC 4.2.1.59). Catalysed by 3-hydroxyacyl-[acyl-carrier-protein] dehydratase: Desaci_4615.
12. trans-Oct-2-enoyl-[acp] <=> Octanoyl-[acp]. Octanoyl-[acp] + NAD+ <=> trans-Oct-2-enoyl-[acp] + NADH + H+ (R04958, EC 1.3.1.9). Catalysed by enoyl-[acyl-carrier protein] reductase II: Desaci_3657.
13. Octanoyl-[acp] + Malonyl-[acyl-carrier protein] => 3-Oxodecanoyl-[acp]. Octanoyl-[acp] + Malonyl-[acyl-carrier protein] <=> 3-Oxodecanoyl-[acp] + CO2 + Acyl-carrier protein (R04960, EC 2.3.1.179). Catalysed by 3-oxoacyl-[acyl-carrier-protein] synthase II: Desaci_3652.
14. 3-Oxodecanoyl-[acp] <=> (3R)-3-Hydroxydecanoyl-[acyl-carrier protein]. (3R)-3-Hydroxydecanoyl-[acyl-carrier protein] + NADP+ <=> 3-Oxodecanoyl-[acp] + NADPH (R04534, EC 1.1.1.100). Catalysed by 3-oxoacyl-[acyl-carrier protein] reductase: Desaci_2606, Desaci_3655, Desaci_2370, Desaci_2711, Desaci_2719.
15. (3R)-3-Hydroxydecanoyl-[acyl-carrier protein] <=> trans-Dec-2-enoyl-[acp]. (3R)-3-Hydroxydecanoyl-[acyl-carrier protein] <=> trans-Dec-2-enoyl-[acp] + H2O (R04535, EC 4.2.1.59). Catalysed by 3-hydroxyacyl-[acyl-carrier-protein] dehydratase: Desaci_4615.
16. trans-Dec-2-enoyl-[acp] <=> Decanoyl-[acp]. Decanoyl-[acp] + NAD+ <=> trans-Dec-2-enoyl-[acp] + NADH + H+ (R04961, EC 1.3.1.9). Catalysed by enoyl-[acyl-carrier protein] reductase II: Desaci_3657.
17. Decanoyl-[acp] + Malonyl-[acyl-carrier protein] => 3-Oxododecanoyl-[acp]. Decanoyl-[acp] + Malonyl-[acyl-carrier protein] <=> 3-Oxododecanoyl-[acp] + CO2 + Acyl-carrier protein (R04963, EC 2.3.1.179). Catalysed by 3-oxoacyl-[acyl-carrier-protein] synthase II: Desaci_3652.
18. 3-Oxododecanoyl-[acp] <=> (3R)-3-Hydroxydodecanoyl-[acyl-carrier protein]. (3R)-3-Hydroxydodecanoyl-[acyl-carrier protein] + NADP+ <=> 3-Oxododecanoyl-[acp] + NADPH + H+ (R04964, EC 1.1.1.100). Catalysed by 3-oxoacyl-[acyl-carrier protein] reductase: Desaci_2606, Desaci_3655, Desaci_2370, Desaci_2711, Desaci_2719.
19. (3R)-3-Hydroxydodecanoyl-[acyl-carrier protein] <=> trans-Dodec-2-enoyl-[acp]. (3R)-3-Hydroxydodecanoyl-[acyl-carrier protein] <=> trans-Dodec-2-enoyl-[acp] + H2O (R04965, EC 4.2.1.59). Catalysed by 3-hydroxyacyl-[acyl-carrier-protein] dehydratase: Desaci_4615.
20. trans-Dodec-2-enoyl-[acp] <=> Dodecanoyl-[acyl-carrier protein]. Dodecanoyl-[acyl-carrier protein] + NAD+ <=> trans-Dodec-2-enoyl-[acp] + NADH + H+ (R04724, EC 1.3.1.9). Catalysed by enoyl-[acyl-carrier protein] reductase II: Desaci_3657.
21. Dodecanoyl-[acyl-carrier protein] + Malonyl-[acyl-carrier protein] => 3-Oxotetradecanoyl-[acp]. Dodecanoyl-[acyl-carrier protein] + Malonyl-[acyl-carrier protein] <=> 3-Oxotetradecanoyl-[acp] + CO2 + Acyl-carrier protein (R04726, EC 2.3.1.179). Catalysed by 3-oxoacyl-[acyl-carrier-protein] synthase II: Desaci_3652.
22. 3-Oxotetradecanoyl-[acp] <=> (3R)-3-Hydroxytetradecanoyl-[acyl-carrier protein]. (3R)-3-Hydroxytetradecanoyl-[acyl-carrier protein] + NADP+ <=> 3-Oxotetradecanoyl-[acp] + NADPH + H+ (R04566, EC 1.1.1.100). Catalysed by 3-oxoacyl-[acyl-carrier protein] reductase: Desaci_2606, Desaci_3655, Desaci_2370, Desaci_2711, Desaci_2719.
23. (3R)-3-Hydroxytetradecanoyl-[acyl-carrier protein] <=> trans-Tetradec-2-enoyl-[acp]. (3R)-3-Hydroxytetradecanoyl-[acyl-carrier protein] <=> trans-Tetradec-2-enoyl-[acp] + H2O (R04568, EC 4.2.1.59). Catalysed by 3-hydroxyacyl-[acyl-carrier-protein] dehydratase: Desaci_4615.
24. trans-Tetradec-2-enoyl-[acp] <=> Tetradecanoyl-[acp]. Tetradecanoyl-[acp] + NAD+ <=> trans-Tetradec-2-enoyl-[acp] + NADH + H+ (R04966, EC 1.3.1.9). Catalysed by enoyl-[acyl-carrier protein] reductase II: Desaci_3657.
25. Tetradecanoyl-[acp] + Malonyl-[acyl-carrier protein] => 3-Oxohexadecanoyl-[acp]. Tetradecanoyl-[acp] + Malonyl-[acyl-carrier protein] <=> 3-Oxohexadecanoyl-[acp] + CO2 + Acyl-carrier protein (R04968, EC 2.3.1.179). Catalysed by 3-oxoacyl-[acyl-carrier-protein] synthase II: Desaci_3652.
26. 3-Oxohexadecanoyl-[acp] <=> (3R)-3-Hydroxypalmitoyl-[acyl-carrier protein]. (3R)-3-Hydroxypalmitoyl-[acyl-carrier protein] + NADP+ <=> 3-Oxohexadecanoyl-[acp] + NADPH + H+ (R04543, EC 1.1.1.100). Catalysed by 3-oxoacyl-[acyl-carrier protein] reductase: Desaci_2606, Desaci_3655, Desaci_2370, Desaci_2711, Desaci_2719.
27. (3R)-3-Hydroxypalmitoyl-[acyl-carrier protein] <=> trans-Hexadec-2-enoyl-[acp]. (3R)-3-Hydroxypalmitoyl-[acyl-carrier protein] <=> trans-Hexadec-2-enoyl-[acp] + H2O (R04544, EC 4.2.1.59). Catalysed by 3-hydroxyacyl-[acyl-carrier-protein] dehydratase: Desaci_4615.
28. trans-Hexadec-2-enoyl-[acp] <=> Hexadecanoyl-[acp]. Hexadecanoyl-[acp] + NAD+ <=> trans-Hexadec-2-enoyl-[acp] + NADH + H+ (R04969, EC 1.3.1.9). Catalysed by enoyl-[acyl-carrier protein] reductase II: Desaci_3657.

Fatty acid biosynthesis, initiation (module M00082, complete in this genome):
1. Acetyl-CoA <=> Malonyl-CoA. ATP + Acetyl-CoA + HCO3- <=> ADP + Orthophosphate + Malonyl-CoA (R00742, EC 6.4.1.2). Catalysed by acetyl-CoA carboxylase, biotin carboxylase subunit: Desaci_3346, Desaci_2151, Desaci_1896; acetyl-CoA carboxylase carboxyl transferase subunit alpha: Desaci_1772; acetyl-CoA carboxylase carboxyl transferase subunit beta: Desaci_1771; acetyl-CoA carboxylase biotin carboxyl carrier protein: Desaci_2150.
2. Malonyl-CoA => Malonyl-[acyl-carrier protein]. Malonyl-CoA + Acyl-carrier protein <=> CoA + Malonyl-[acyl-carrier protein] (R01626, EC 2.3.1.39). Catalysed by [acyl-carrier-protein] S-malonyltransferase: Desaci_3656.
3. From the substrate of step 1: Acetyl-CoA => Acetyl-[acyl-carrier protein]. Reaction R01624. No gene is listed for this step.
4. Acetyl-[acyl-carrier protein] + Malonyl-[acyl-carrier protein] => Acetoacetyl-[acp]. Reaction R04355 (Desaci_3652), as in step 1 of module M00083.
- Alternative to steps 3-4: Acetyl-CoA + Malonyl-[acyl-carrier protein] => Acetoacetyl-[acp]. Acetyl-CoA + Malonyl-[acyl-carrier protein] <=> Acetoacetyl-[acp] + CoA + CO2 (R10707, EC 2.3.1.180). Catalysed by 3-oxoacyl-[acyl-carrier-protein] synthase III: Desaci_3658.

Further reactions:
- Hexadecanoic acid => Palmitoyl-CoA. ATP + Hexadecanoic acid + CoA <=> AMP + Palmitoyl-CoA + Diphosphate (R01280, EC 6.2.1.3). Catalysed by long-chain-fatty-acid---CoA ligase: Desaci_1067, Desaci_1072, Desaci_1076.
- Acyl-[acyl-carrier protein] + Malonyl-[acyl-carrier protein] => 3-Oxoacyl-[acyl-carrier protein]. Acyl-[acyl-carrier protein] + Malonyl-[acyl-carrier protein] <=> 3-Oxoacyl-[acyl-carrier protein] + CO2 + Acyl-carrier protein (R02768, EC 2.3.1.179). Catalysed by 3-oxoacyl-[acyl-carrier-protein] synthase II: Desaci_3652.
- 3-Oxoacyl-[acyl-carrier protein] <=> (3R)-3-Hydroxyacyl-[acyl-carrier protein]. (3R)-3-Hydroxyacyl-[acyl-carrier protein] + NADP+ <=> 3-Oxoacyl-[acyl-carrier protein] + NADPH + H+ (R02767, EC 1.1.1.100). Catalysed by 3-oxoacyl-[acyl-carrier protein] reductase: Desaci_2606, Desaci_3655, Desaci_2370, Desaci_2711, Desaci_2719.
- (3R)-3-Hydroxyacyl-[acyl-carrier protein] <=> trans-2,3-Dehydroacyl-[acyl-carrier protein]. (3R)-3-Hydroxyacyl-[acyl-carrier protein] <=> trans-2,3-Dehydroacyl-[acyl-carrier protein] + H2O (R10208, EC 4.2.1.59). Catalysed by 3-hydroxyacyl-[acyl-carrier-protein] dehydratase: Desaci_4615.
- trans-2,3-Dehydroacyl-[acyl-carrier protein] <=> Acyl-[acyl-carrier protein]. Acyl-[acyl-carrier protein] + NAD+ <=> trans-2,3-Dehydroacyl-[acyl-carrier protein] + NADH + H+ (R01403, EC 1.3.1.9). Catalysed by enoyl-[acyl-carrier protein] reductase II: Desaci_3657.
- Hexadecanoyl-[acp] + Malonyl-[acyl-carrier protein] => 3-Oxostearoyl-[acp]. Hexadecanoyl-[acp] + Malonyl-[acyl-carrier protein] <=> 3-Oxostearoyl-[acp] + Acyl-carrier protein + CO2 (R07762, EC 2.3.1.179). Catalysed by 3-oxoacyl-[acyl-carrier-protein] synthase II: Desaci_3652.
- 3-Oxostearoyl-[acp] <=> (3R)-3-Hydroxyoctadecanoyl-[acyl-carrier protein]. 3-Oxostearoyl-[acp] + NADPH + H+ <=> (3R)-3-Hydroxyoctadecanoyl-[acyl-carrier protein] + NADP+ (R07763, EC 1.1.1.100). Catalysed by 3-oxoacyl-[acyl-carrier protein] reductase: Desaci_2606, Desaci_3655, Desaci_2370, Desaci_2711, Desaci_2719.
- (3R)-3-Hydroxyoctadecanoyl-[acyl-carrier protein] <=> (2E)-Octadecenoyl-[acp]. (3R)-3-Hydroxyoctadecanoyl-[acyl-carrier protein] <=> (2E)-Octadecenoyl-[acp] + H2O (R07764, EC 2.3.1.-, 4.2.1.-). Catalysed by 3-hydroxyacyl-[acyl-carrier-protein] dehydratase: Desaci_4615.
- (2E)-Octadecenoyl-[acp] <=> Octadecanoyl-[acyl-carrier protein]. (2E)-Octadecenoyl-[acp] + NADH + H+ <=> Octadecanoyl-[acyl-carrier protein] + NAD+ (R07765, EC 1.3.1.9). Catalysed by enoyl-[acyl-carrier protein] reductase II: Desaci_3657.
- Long-chain fatty acid => Long-chain acyl-CoA. ATP + Long-chain fatty acid + CoA <=> AMP + Diphosphate + Long-chain acyl-CoA (R00390, EC 6.2.1.3). Catalysed by long-chain-fatty-acid---CoA ligase: Desaci_1067, Desaci_1072, Desaci_1076.

Other genes on the map:
- Desaci_3654: acyl carrier protein [K02078]
- Desaci_1004: acyl carrier protein [K02078]

Modules complete in this genome:
- beta-Oxidation, acyl-CoA synthesis (M00086)
- Fatty acid biosynthesis, initiation (M00082)
- Fatty acid biosynthesis, elongation (M00083)
